Organism: Marilutibacter alkalisoli. Proteins placed by automatic annotation (unreviewed entries).

Member: anhydro-N-acetylmuramic acid kinase (EC 2.7.1.170). Genes: anmK (FKV23_01000, A0A514BN68)
  1,6-anhydro-N-acetyl-beta-muramate + ATP + H2O = N-acetyl-D-muramate 6-phosphate + ADP + H(+) [RHEA:24952]
Member: UDP-N-acetylmuramate L-alanyl-gamma-D-glutamyl-meso-2,6-diaminoheptanedioate ligase (EC 6.3.2.45). Genes: mpl (FKV23_02675, A0A514BP16)
  UDP-N-acetyl-alpha-D-muramate + L-alanyl-gamma-D-glutamyl-meso-2,6-diaminopimelate + ATP = UDP-N-acetyl-alpha-D-muramoyl-L-alanyl-gamma-D-glutamyl-meso-2,6-diaminopimelate + ADP + phosphate + H(+) [RHEA:29563]
Other members. Genes: nagZ (FKV23_10685, A0A514BT55)

Pathway: peptidoglycan recycling (cell wall biogenesis) in Marilutibacter alkalisoli.
